# Flagellar assembly - Microbulbifer spongiae
KEGG pathway mspn02040
Organism: Microbulbifer spongiae (Prokaryotes > Bacteria > other Gammaproteobacteria > Microbulbifer)
Projected from a reference pathway through KEGG orthologs, so not all of it need apply to this organism.
Only part of this genome's gene assignments is listed here.
Class: Cellular Processes > Cell motility

## Genes
  rpoD (M8T91_01840): RNA polymerase primary sigma factor [K03086]
